Solute transport > carrier-mediated transport > APC superfamily > potassium cation transporter (HAK/KUP/KT)
Digitaria exilis, MapMan bin assignment (PLAZA 5.0)

Identifier: 24.2.3.11
Parent bin: Solute transport > carrier-mediated transport > APC superfamily

Genes assigned to this bin (37):
- Dexi2A01G0036420
- Dexi9A01G0017440
- Dexi2B01G0011160
- Dexi7A01G0005290
- Dexi5A01G0038000
- Dexi7B01G0019420
- Dexi4B01G0017710
- Dexi9A01G0036500
- Dexi4A01G0020480
- Dexi2A01G0036880
- Dexi2A01G0011870
- Dexi2B01G0035080
- Dexi7B01G0006230
- Dexi4B01G0011320
- Dexi7A01G0018650
- Dexi7B01G0006260
- Dexi7A01G0005320
- DexiUA01G0003490
- Dexi9A01G0017430
- Dexi2A01G0000110
- Dexi9B01G0017130
- Dexi9A01G0017420
- Dexi9B01G0017140
- Dexi5B01G0037850
- Dexi1B01G0025130
- Dexi5B01G0016010
- Dexi5A01G0015820
- Dexi6A01G0007470
- Dexi4B01G0019920
- Dexi2A01G0016470
- Dexi2B01G0017950
- Dexi1B01G0014430
- Dexi4A01G0011040
- Dexi9B01G0035180
- Dexi1A01G0015380
- Dexi2A01G0019170
- Dexi2B01G0035680
